L-valine degradation in Achromobacter pulmonis

Class: Amino-acid degradation. Proteins placed by automatic annotation (unreviewed entries).

Member: 3-hydroxyisobutyrate dehydrogenase (EC 1.1.1.31). Genes: mmsB (C1I89_01115, A0A2N8KNK4), mmsB_1 (LMG26788_00745, A0A6S7DKB1)
  3-hydroxy-2-methylpropanoate + NAD(+) = 2-methyl-3-oxopropanoate + NADH + H(+) [RHEA:17681]
